Sulfur relay system - Bucephala clangula (common goldeneye)
KEGG pathway bcla04122
Organism: Bucephala clangula (common goldeneye) (Eukaryotes > Animals > Birds > Anseriformes)
Projected from a reference pathway through KEGG orthologs, so not all of it need apply to this organism.
Only part of this genome's gene assignments is listed here.
Class: Genetic Information Processing > Folding, sorting and degradation

[Interactions and regulation (reference wiring, genes placed by orthology)]
Key: -> activation, -| inhibition, => induced expression, =| repressed expression, --- binding, -+- dissociation, ..> indirect effect, -/- lost interaction, ... state change.
MOCS2 --- MOCS3

[Genes]
MOCS2 (308455289): molybdopterin synthase catalytic subunit [K03635; EC 2.8.1.12]
MOCS3 (308450019): adenylyltransferase and sulfurtransferase [K11996; EC 2.7.7.80, 2.8.1.11]
